Protoheme biosynthesis in Thermohalobaculum xanthum

Class: Porphyrin-containing compound metabolism. Proteins placed by automatic annotation (unreviewed entries).

Sub-pathway: protoheme from protoporphyrin-IX
Step 1 of 1: protoporphyrin ferrochelatase (EC 4.98.1.1); coproporphyrin ferrochelatase (EC 4.99.1.9). Genes: hemH (H0I76_16240, A0A8J7M9J6)
  heme b + 2 H(+) = protoporphyrin IX + Fe(2+) [RHEA:22584]
  Fe-coproporphyrin III + 2 H(+) = coproporphyrin III + Fe(2+) [RHEA:49572]
